# Phytohormone action > salicylic acid > perception and signal transduction

Organism: Acer truncatum
Source: MapMan bin assignment (PLAZA 5.0)

Phytohormone action > salicylic acid > perception and signal transduction > receptor protein (NPR3/4) (1):
Atru.chr10.591

Phytohormone action > salicylic acid > perception and signal transduction > receptor protein (NPR1) (1):
- Atru.chr7.1620

Identifier: 11.8.2
Parent bin: Phytohormone action > salicylic acid
Child terms with annotated genes: Phytohormone action > salicylic acid > perception and signal transduction > receptor protein (NPR3/4) (1); Phytohormone action > salicylic acid > perception and signal transduction > receptor protein (NPR1) (1)
